RNA biosynthesis > RNA polymerase II-dependent transcription > transcription co-activation > SAGA complex > HAT histone acetyltransferase module > component GCN5/ADA4
Sorghum bicolor, MapMan bin assignment (PLAZA 5.0)

Identifier: 15.3.4.3.1.1
Parent bin: RNA biosynthesis > RNA polymerase II-dependent transcription > transcription co-activation > SAGA complex > HAT histone acetyltransferase module

Genes assigned to this bin (1):
- LOC8064917 (histone acetyltransferase GCN5)
